Phenylacetate degradation in Brevibacillus invocatus

Class: Aromatic compound metabolism. Proteins placed by automatic annotation (unreviewed entries).

Member: phenylacetate--CoA ligase (EC 6.2.1.30). Genes: EDM52_15820 (A0A3M8C659)
  2-phenylacetate + ATP + CoA = phenylacetyl-CoA + AMP + diphosphate [RHEA:20956]
